arachidonic acid metabolic pathway
Heterocephalus glaber, Rat Genome Database Pathway Ontology annotations

Those metabolic reactions involved in the synthesis, utilization and/or conversion of arachidonic acid - a polyunsaturated, omega-6 fatty acid. It is a precursor in the production of eicosanoids and can also be converted to other metabolites, collectively known as the arachidonic acid cascade.

Identifier: PW:0000460
Parent terms: is a fatty acid metabolic pathway
Child terms with annotated genes: cyclooxygenase mediated pathway of arachidonic acid metabolism (13); lipoxygenase mediated pathway of arachidonic acid metabolism (6)
Evidence codes: ISO sequence orthology

Genes annotated directly: ISO from SMPDB (18):
Alox12 Alox12b Alox5 Cyp2e1 Cyp2u1 Ephx2 Ggt1 Gpx1 Jmjd7 Lta4h Ltc4s Prxl2b Ptgds Ptges Ptgis Ptgs1 Ptgs2 Tbxas1

Further genes annotated to more specific terms (9):
Akr1a1, Alox5ap, Anxa1, Hpgds, Mknk1, Pla2g4a, Ptges2, Ptges3, Vim
